RNA biosynthesis > RNA polymerase II-dependent transcription > PAF1C transcription initiation and elongation complex > VIP3 component
Ostreococcus lucimarinus, MapMan bin assignment (Mercator4 X4, Ensembl Plants 39)

Identifier: 15.3.3.6
Parent bin: RNA biosynthesis > RNA polymerase II-dependent transcription > PAF1C transcription initiation and elongation complex

Genes assigned to this bin (1):
- OSTLU_25989 (predicted protein)
